Secondary metabolism > terpenoids > carotenoid biosynthesis > carotenes > phytoene synthase (PSY)
Solanum tuberosum, MapMan bin assignment (PLAZA 5.0)

Identifier: 9.1.6.1.1
Parent bin: Secondary metabolism > terpenoids > carotenoid biosynthesis > carotenes

Genes assigned to this bin (4):
- PGSC0003DMG400029005
- PGSC0003DMG400019372
- LOC102589336 (phytoene synthase 2, chloroplastic)
- LOC102593756 (phytoene synthase 1, chloroplastic)
